A KEGG organism pathway
Organism: Nocardia huaxiensis (Prokaryotes > Bacteria > Actinomycetota > Nocardia)
Genes are placed on KEGG's reference pathway by orthology. The organism may not use every step.

## Reaction sequence 1
1. L-Valine <=> 3-Methyl-2-oxobutanoic acid. L-Valine + 2-Oxoglutarate <=> 3-Methyl-2-oxobutanoic acid + L-Glutamate (R01214, EC 2.6.1.42). Catalysed by branched-chain amino acid aminotransferase: H0264_15865.
2. 3-Methyl-2-oxobutanoic acid => 2-Dehydropantoate. 5,10-Methylenetetrahydrofolate + 3-Methyl-2-oxobutanoic acid + H2O <=> Tetrahydrofolate + 2-Dehydropantoate (R01226, EC 2.1.2.11). Catalysed by 3-methyl-2-oxobutanoate hydroxymethyltransferase: panB (H0264_15510).
3. 2-Dehydropantoate <=> (R)-Pantoate. (R)-Pantoate + NADP+ <=> 2-Dehydropantoate + NADPH + H+ (R02472, EC 1.1.1.169). Catalysed by 2-dehydropantoate 2-reductase: H0264_20875, H0264_24170.
4. New starting compound: L-Aspartate => beta-Alanine. L-Aspartate <=> beta-Alanine + CO2 (R00489, EC 4.1.1.11). Catalysed by aspartate 1-decarboxylase: H0264_03445.
5. (R)-Pantoate + beta-Alanine => Pantothenate. ATP + (R)-Pantoate + beta-Alanine <=> AMP + Diphosphate + Pantothenate (R02473, EC 6.3.2.1). Catalysed by pantoate--beta-alanine ligase: H0264_03440.

## Reaction sequence 2
1. Pantothenate => D-4'-Phosphopantothenate. ATP + Pantothenate <=> ADP + D-4'-Phosphopantothenate (R03018, EC 2.7.1.33). Catalysed by type I pantothenate kinase: H0264_11055; type III pantothenate kinase: H0264_03450.
2. D-4'-Phosphopantothenate => (R)-4'-Phosphopantothenoyl-L-cysteine. CTP + D-4'-Phosphopantothenate + L-Cysteine <=> CMP + Diphosphate + (R)-4'-Phosphopantothenoyl-L-cysteine (R04231, EC 6.3.2.5). Catalysed by phosphopantothenoylcysteine decarboxylase / phosphopantothenate---cysteine ligase: coaBC (H0264_27605).
3. (R)-4'-Phosphopantothenoyl-L-cysteine => Pantetheine 4'-phosphate. (R)-4'-Phosphopantothenoyl-L-cysteine <=> Pantetheine 4'-phosphate + CO2 (R03269, EC 4.1.1.36). Catalysed by phosphopantothenoylcysteine decarboxylase / phosphopantothenate---cysteine ligase: coaBC.
4. Pantetheine 4'-phosphate <=> Dephospho-CoA. ATP + Pantetheine 4'-phosphate <=> Diphosphate + Dephospho-CoA (R03035, EC 2.7.7.3). Catalysed by pantetheine-phosphate adenylyltransferase: coaD (H0264_32850).
5. Dephospho-CoA => CoA. ATP + Dephospho-CoA <=> ADP + CoA (R00130, EC 2.7.1.24). Catalysed by dephospho-CoA kinase: H0264_17470.

## Further reactions
3-Aminopropanal => beta-Alanine. 3-Aminopropanal + NAD+ + H2O <=> beta-Alanine + NADH + H+ (R00904, EC 1.2.1.3). Catalysed by aldehyde dehydrogenase (NAD+): H0264_00240, H0264_02950.
Pantetheine 4'-phosphate <=> Dephospho-CoA. Dephospho-CoA + H2O <=> Pantetheine 4'-phosphate + AMP (R03036, EC 3.6.1.9). Catalysed by nucleoside triphosphate diphosphatase: H0264_10300.
CoA + Apo-[acyl-carrier protein] => Acyl-carrier protein + Adenosine 3',5'-bisphosphate. CoA + Apo-[acyl-carrier protein] <=> Adenosine 3',5'-bisphosphate + Acyl-carrier protein (R01625, EC 2.7.8.7). Catalysed by holo-[acyl-carrier protein] synthase: H0264_35905; enterobactin synthetase component D / holo-[acyl-carrier protein] synthase: H0264_31465.
Acyl-carrier protein => Pantetheine 4'-phosphate + Apo-[acyl-carrier protein]. Acyl-carrier protein + H2O <=> Pantetheine 4'-phosphate + Apo-[acyl-carrier protein] (R01623, EC 3.1.4.14). Catalysed by [acyl-carrier-protein] phosphodiesterase: H0264_31500.
Pyruvate => (S)-2-Acetolactate. (S)-2-Acetolactate + CO2 <=> 2 Pyruvate (R00226, EC 2.2.1.6). Catalysed by acetolactate synthase I/II/III large subunit: H0264_00415, H0264_33240; acetolactate synthase I/III small subunit: ilvN (H0264_33235).
(S)-2-Acetolactate => (R)-2,3-Dihydroxy-3-methylbutanoate. (R)-2,3-Dihydroxy-3-methylbutanoate + NADP+ <=> (S)-2-Acetolactate + NADPH + H+ (R04439, EC 1.1.1.86). Catalysed by ketol-acid reductoisomerase: ilvC (H0264_33230).
(R)-2,3-Dihydroxy-3-methylbutanoate => 3-Methyl-2-oxobutanoic acid. (R)-2,3-Dihydroxy-3-methylbutanoate <=> 3-Methyl-2-oxobutanoic acid + H2O (R04441, EC 4.2.1.9). Catalysed by dihydroxy-acid dehydratase: ilvD (H0264_19315), ilvD (H0264_33250).
5,6-Dihydrouracil => 3-Ureidopropionate. 5,6-Dihydrouracil + H2O <=> 3-Ureidopropionate (R02269, EC 3.5.2.2). Catalysed by dihydropyrimidinase: hydA (H0264_20660).
3-Ureidopropionate => beta-Alanine. 3-Ureidopropionate + H2O <=> beta-Alanine + CO2 + Ammonia (R00905, EC 3.5.1.6). Catalysed by beta-ureidopropionase: H0264_20655.
Pantetheine => Pantetheine 4'-phosphate. ATP + Pantetheine <=> ADP + Pantetheine 4'-phosphate (R02971, EC 2.7.1.33). Catalysed by type I pantothenate kinase: H0264_11055; type III pantothenate kinase: H0264_03450.
N-((R)-Pantothenoyl)-L-cysteine => (R)-4'-Phosphopantothenoyl-L-cysteine. ATP + N-((R)-Pantothenoyl)-L-cysteine <=> ADP + (R)-4'-Phosphopantothenoyl-L-cysteine (R04391, EC 2.7.1.33). Catalysed by type I pantothenate kinase: H0264_11055; type III pantothenate kinase: H0264_03450.

## Other genes on the map
/: holo-[acyl-carrier protein] synthase [EC:6.3.2.14 2.7.8.7]

Name of this pathway: Pantothenate and CoA biosynthesis - Nocardia huaxiensis
KEGG pathway nhu00770
Class: Metabolism > Metabolism of cofactors and vitamins

## Modules complete in this genome
Valine/isoleucine biosynthesis, pyruvate => valine / 2-oxobutanoate => isoleucine (M00019)
Pantothenate biosynthesis, valine/L-aspartate => pantothenate (M00119)
Coenzyme A biosynthesis, pantothenate => CoA (M00120)
